Organism: Xenopus tropicalis

Receptors in cell-cell communication lists:
tnfrsf1a: listed by ConnectomeDB2025; inferred from the human pair; PMID 12887920, 17195449, 19084540, 33495441, 7852363

Ligand: tnf